A KEGG organism pathway
Organism: Harpia harpyja (harpy eagle) (Eukaryotes > Animals > Birds > Accipitriformes)
Genes are placed on KEGG's reference pathway by orthology. The organism may not use every step.
Only part of this genome's gene assignments is listed here.

[Interactions and regulation (reference wiring, genes placed by orthology)]
NRCAM binds NRCAM.
NRCAM activates PLXNA1/PLXNA4/PLXNA2, ANK2/ANK3, EZR and KCNQ2/KCNQ3.
ANK2/ANK3 binds SPTBN4 group (SPTBN4, SPTBN5, SPTBN1, SPTAN1, 128138045 [SPTBN2]).
EZR binds ACTB/ACTG1/128151171 [ACTB_G1].
F11R binds F11R.
F11R activates AFDN, RAPGEF6/RAPGEF2, the complex of PARD3 + PARD6B/PARD6G/PARD6A + PRKCI and TJP2.
RAPGEF6/RAPGEF2 activates RAP1A/RAP1B.
AFDN activates RAP1A/RAP1B.
NFASC binds NRCAM.
CNTN1/CNTN2 binds NRCAM.
GLDN binds NRCAM.
NTN3/NTN1 binds DCC.
DCC activates PTK2, PAK1 and PLCG1/PLCG2/128142129 [PLCG1].
PTK2 activates FYN/FGR/SRC.
FYN/FGR/SRC activates RHOA.
PLCG1/PLCG2/128142129 [PLCG1] activates D-myo-Inositol 1,4,5-trisphosphate.
PAK1 activates CDC42 and RAC1.
NTN3/NTN1 binds the complex of UNC5A group (UNC5A, UNC5C, UNC5B, UNC5D) + DCC.
The complex of UNC5A group + DCC activates PTPN11/128144141 [PTPN11].
SRC activates the complex of UNC5A group + DCC by phosphorylation.
PTK2 activates the complex of UNC5A group + DCC by phosphorylation.
ITGB3 binds F11R.
ITGAL/ITGB2 binds F11R.
JAM2/JAM3 binds JAM2.
JAM2 activates the complex of PARD3 + PARD6B/PARD6G/PARD6A + PRKCI and TJP2.
ITGA4/ITGB1 binds JAM2.
JAM2/JAM3 binds JAM3.
JAM3 activates the complex of PARD3 + PARD6B/PARD6G/PARD6A + PRKCI and TJP2.
CXADR binds JAM3.
ITGB2 binds JAM3.
128138002 [L1CAM] binds 128138002 [L1CAM].
128138002 [L1CAM] activates KDR, FGFR1, the complex of NRP1 + PLXNA1/PLXNA4/PLXNA2, ANK2/ANK3 and EZR.
CNTN1/CNTN2 binds 128138002 [L1CAM].
GLDN binds NFASC.
NFASC activates ANK2/ANK3, EZR and SCN8A.
SLIT1/SLIT2 binds ROBO1/ROBO2.
ROBO1/ROBO2 activates ABL1.
ROBO1/ROBO2 inhibits AKT2/AKT1/AKT3.
ABL1 inhibits CTNNB1 by phosphorylation.
CTNNB1 binds CDH2.
AKT2/AKT1/AKT3 inhibits GSK3B by phosphorylation.
GSK3B inhibits CTNNB1 by phosphorylation.
ROBO3 activates ROBO1/ROBO2.
ITGB3 binds JAM3.
IGSF5 binds IGSF5.
IGSF5 activates MAGI1.
JAM3/128141643 [JAML] binds CXADR.
CXADR activates MPDZ, MAGI1 and RAPGEF6.
MAGI1 activates RAP1A/RAP1B.
RAPGEF6 activates RAP1A/RAP1B.
CXADR binds CXADR.
NRCAM binds NFASC.
The complex of CNTNAP1 + CNTN1 binds NFASC.
SLIT2 binds ROBO2.
The complex of WASL + PAK6 group (PAK6, PAK1, PAK2, PAK3, PAK5) activates ACTB/ACTG1/128151171 [ACTB_G1].
ESAM binds ESAM.
ESAM activates MAGI1.
CLMP binds CLMP.
128141643 [JAML] binds 128141643 [JAML].
CXADR binds 128141643 [JAML].
CNTN1 binds CNTN1.
CNTN1 activates EPB41L2/EPB41L3/EPB41L1 and FYN/FGR.
EPB41L2/EPB41L3/EPB41L1 binds SPTAN1/128138045 [SPTBN2].
NFASC binds CNTN1.
128138002 [L1CAM] binds CNTN1.
NRCAM binds CNTN1.
PTPRZ1 binds CNTN1.
CNTN2 binds CNTN2.
CNTN2 activates EPB41L2/EPB41L3/EPB41L1, KCNA1 group (KCNA1, KCNA2, KCNA4, 128142918 [KCNA6]) and LYN.
CNTNAP1 activates CNTN1.
SLIT2 binds the complex of ROBO1 + ROBO4.
The complex of ROBO1 + ROBO4 activates UNC5A group, CDC42, PXN and GIT1.
UNC5A group inhibits KDR.
GIT1 inhibits ARF6.
ARF6 activates RAC1.
PXN inhibits ARF6.
CDC42 activates BAIAP2.
BAIAP2 indirectly activates ACTB/ACTG1/128151171 [ACTB_G1].
ITGA4/ITGB1 binds 128141643 [JAML].
PTPRD/PTPRF/PTPRS binds PTPRD/PTPRF/PTPRS.
PTPRD/PTPRF/PTPRS activates PPFIA2/PPFIA1/PPFIA4, the complex of CASKIN1/CASKIN2 + CASK and TRIO.
PPFIA2/PPFIA1/PPFIA4 activates ERC1, RIMS1, GIT1 and GRIP1/GRIP2.
TRIO activates RHOA and RAC1.
LRRC4C binds PTPRF.
NCAM1/NCAM2 binds CNTN2.
128138002 [L1CAM] binds CNTN2.
NRCAM binds CNTN2.
APP binds CNTN2.
PTPRZ1 binds CNTN2.
CNTNAP2 activates CNTN2.
NPHS1 binds NPHS1.
NPHS1 activates CD2AP and the complex of PARD3 + PARD6B/PARD6G/PARD6A + PRKCI.
CD2AP indirectly activates NPHS2.
NPHS2 activates TRPC6 and ACTB/ACTG1/128151171 [ACTB_G1].
MAGI1/MAGI2 activates ACTB/ACTG1/128151171 [ACTB_G1].
WASL indirectly activates ARPC5 group (ARPC5, ARPC5L, ARPC3, ARPC1A, ARPC1B, ACTR3, ACTR3B, ACTR2, ARPC2).
ARPC5 group activates ACTB/ACTG1/128151171 [ACTB_G1].
NTRK3 binds PTPRS.
PTPRS activates CTNNB1 by dephosphorylation.
CTNNB1 binds CDH1.
SLITRK1 group (SLITRK1, SLITRK5, SLITRK6, SLITRK2) binds PTPRS.
IL1RAPL1/IL1RAPL2 binds PTPRD.
PTPRD activates MTSS1/MTSS2.
IL1RAP binds PTPRD.
NLGN4X/NLGN1/NLGN3 binds PTPRD.
MPZ binds MPZ.
MPZ activates 128141998 [PMP2] and PMP22.
RHOA/RAC1 indirectly activates PTK2, BCAR1, PXN and MYLK4 group (MYLK4, MYLK2, MYLK, MYLK3, 128140767 [MYLK]).
RHOA/RAC1 activates MSN/RDX/EZR and ACTN4/ACTN1.
ACTN4/ACTN1 binds ACTB/ACTG1/128151171 [ACTB_G1].
MSN/RDX/EZR binds ACTB/ACTG1/128151171 [ACTB_G1].
PRKCA/PRKCB indirectly activates MAPK11 group (MAPK11, MAPK12, MAPK13, 128154300 [P38]), MAPK10/MAPK8/MAPK9 and MAPK1.
SLITRK1/SLITRK3/SLITRK2 binds PTPRD.
NECTIN3/NECTIN1/NECTIN4 binds NECTIN1.
NECTIN1 activates AFDN.
AFDN activates LMO7, SSX2IP, ACTN4/ACTN1, SORBS1, VCL and CDC42.
SSX2IP activates ACTB/ACTG1/128151171 [ACTB_G1].
LMO7 activates ACTB/ACTG1/128151171 [ACTB_G1].
ACTN4/ACTN1 activates ACTB/ACTG1/128151171 [ACTB_G1].
CDC42 indirectly activates IQGAP1.
RAP1A/RAP1B indirectly activates IQGAP1.
SORBS1 activates ACTB/ACTG1/128151171 [ACTB_G1].
VCL activates ACTB/ACTG1/128151171 [ACTB_G1].
CD96 binds NECTIN1.
SLAMF1 binds SLAMF1.
SLAMF1 activates SH2D1A, SH2D1B, PTPN6/PTPN11/128144141 [PTPN11], INPP5D and CSK.
SH2D1A activates FYN/FGR/LCK.
FYN/FGR/LCK activates PRKCQ and INPP5D by phosphorylation.
INPP5D indirectly activates DOK2.
DOK2 indirectly activates RASA1/128136192 [RASA1].
SH2D1B activates FYN/FGR.
FYN/FGR activates PLCG1/PLCG2/128142129 [PLCG1] by phosphorylation.
PLCG1/PLCG2/128142129 [PLCG1] indirectly activates Calcium cation.
PLCG1/PLCG2/128142129 [PLCG1] indirectly activates MAPK1.
128145548 [CD244] binds 128145551 [CD48].
128145551 [CD48] activates SH2D1A, SH2D1B, PTPN6/PTPN11/128144141 [PTPN11], INPP5D and CSK.
NECTIN3/NECTIN1/NECTIN4 binds NECTIN3.
NECTIN3 activates AFDN.
NECTIN1/NECTIN4 binds NECTIN4.
NECTIN4 activates AFDN.
CADM4 group (CADM4, CADM1, CADM2, CADM3, NECTIN1) binds CADM3.
CADM3 activates CASK, MPP3/PALS2 and EPB41L2/EPB41L3/EPB41L1.
MPP3/PALS2 indirectly activates ACTB/ACTG1/128151171 [ACTB_G1].
CASK indirectly activates ACTB/ACTG1/128151171 [ACTB_G1].
EPB41L2/EPB41L3/EPB41L1 indirectly activates ACTB/ACTG1/128151171 [ACTB_G1].
CADM1 group (CADM1, CADM2, NECTIN3, CADM3) binds CADM1.
CADM1 activates CASK, MPP3/PALS2 and EPB41L2/EPB41L3/EPB41L1.
CD2 binds 128145551 [CD48].
128145551 [CD48] binds 128145548 [CD244].
128145548 [CD244] activates SH2D1A, SH2D1B, PTPN6/PTPN11/128144141 [PTPN11], INPP5D and CSK.
CRTAM binds CADM1.
GRB2 activates LCP2.
GRB2 indirectly activates PIK3R1 group (PIK3R1, PIK3R2, PIK3R3, PIK3CD, PIK3CB, PIK3CA).
PIK3R1 group indirectly activates AKT2/AKT1/AKT3.
AKT2/AKT1/AKT3 inhibits FOXO1 by phosphorylation.
LCP2 indirectly activates VAV1/VAV3/VAV2.
VAV1/VAV3/VAV2 indirectly activates PLCG1/PLCG2/128142129 [PLCG1].
GRB2 activates INPP5D.
INPP5D indirectly inhibits MAP2K1/MAP2K2, PIK3R1 group and TRAF6.
128144742 [CD80] binds CD28.
CD28 activates PIK3R1 group and GRB2.
PIK3R1 group indirectly activates PDPK1.
PDPK1 indirectly activates AKT2/AKT1/AKT3.
CD86 binds CD28.
NECTIN1 binds CD96.
CD96 activates GRB2.

[Genes]
MYLK4 (128138825): myosin-light-chain kinase [K00907; EC 2.7.11.18]
MYLK2 (128140169): myosin-light-chain kinase [K00907; EC 2.7.11.18]
128140767: myosin-light-chain kinase [K00907; EC 2.7.11.18]
MYLK (128144218): myosin-light-chain kinase [K00907; EC 2.7.11.18]
MYLK3 (128146074): myosin-light-chain kinase [K00907; EC 2.7.11.18]
PIK3CD (128144595): phosphatidylinositol-4,5-bisphosphate 3-kinase catalytic subunit alpha/beta/delta [K00922; EC 2.7.1.153]
PIK3CB (128148977): phosphatidylinositol-4,5-bisphosphate 3-kinase catalytic subunit alpha/beta/delta [K00922; EC 2.7.1.153]
PIK3CA (128149675): phosphatidylinositol-4,5-bisphosphate 3-kinase catalytic subunit alpha/beta/delta [K00922; EC 2.7.1.153]
128142129: phosphatidylinositol phospholipase C, gamma-1 [K01116; EC 3.1.4.11]
PLCG1 (128142824): phosphatidylinositol phospholipase C, gamma-1 [K01116; EC 3.1.4.11]
CTNNB1 (128144939): catenin beta 1 [K02105]
PIK3R1 (128136363): phosphoinositide-3-kinase regulatory subunit alpha/beta/delta [K02649]
PIK3R2 (128147959): phosphoinositide-3-kinase regulatory subunit alpha/beta/delta [K02649]
PIK3R3 (128147966): phosphoinositide-3-kinase regulatory subunit alpha/beta/delta [K02649]
PRKCA (128150793): classical protein kinase C alpha type [K02677; EC 2.7.11.13]
GSK3B (128145126): glycogen synthase kinase 3 beta [K03083; EC 2.7.11.26]
INPP5D (128148960): phosphatidylinositol-3,4,5-trisphosphate 5-phosphatase 1 [K03084; EC 3.1.3.86]
TRAF6 (128139466): TNF receptor-associated factor 6 [K03175; EC 2.3.2.27]
FGA (128137107): fibrinogen alpha chain [K03903]
FGB (128137094): fibrinogen beta chain [K03904]
FGG (128137102): fibrinogen gamma chain [K03905]
PARD3 (128150080): partitioning defective protein 3 [K04237]
128136192: Ras GTPase-activating protein 1 [K04352]
RASA1 (128136375): Ras GTPase-activating protein 1 [K04352]
RAP1A (128154208): Ras-related protein Rap-1A [K04353]
FGFR1 (128150091): fibroblast growth factor receptor 1 [K04362; EC 2.7.10.1]
GRB2 (128151518): growth factor receptor-bound protein 2 [K04364]
MAP2K1 (128150730): mitogen-activated protein kinase kinase 1 [K04368; EC 2.7.12.2]
MAP2K2 (128148593): mitogen-activated protein kinase kinase 2 [K04369; EC 2.7.12.2]
MAPK1 (128145456): mitogen-activated protein kinase 1/3 [K04371; EC 2.7.11.24]
RAC1 (128134881): Ras-related C3 botulinum toxin substrate 1 [K04392]
CDC42 (128143769): cell division control protein 42 [K04393]
PAK1 (128153387): p21-activated kinase 1 [K04409; EC 2.7.11.1]
PAK2 (128148775): p21-activated kinase 2 [K04410; EC 2.7.11.1]
MAPK10 (128134861): mitogen-activated protein kinase 8/9/10 (c-Jun N-terminal kinase) [K04440; EC 2.7.11.24]
MAPK8 (128146954): mitogen-activated protein kinase 8/9/10 (c-Jun N-terminal kinase) [K04440; EC 2.7.11.24]
MAPK9 (128154909): mitogen-activated protein kinase 8/9/10 (c-Jun N-terminal kinase) [K04440; EC 2.7.11.24]
MAPK11 (128143540): p38 MAP kinase [K04441; EC 2.7.11.24]
MAPK12 (128143541): p38 MAP kinase [K04441; EC 2.7.11.24]
MAPK13 (128154299): p38 MAP kinase [K04441; EC 2.7.11.24]
128154300: p38 MAP kinase [K04441; EC 2.7.11.24]
AKT2 (128136895): RAC serine/threonine-protein kinase [K04456; EC 2.7.11.1]
AKT1 (128140023): RAC serine/threonine-protein kinase [K04456; EC 2.7.11.1]
AKT3 (128150354): RAC serine/threonine-protein kinase [K04456; EC 2.7.11.1]
RHOA (128136332): Ras homolog gene family, member A [K04513]
APP (128144692): (RefSeq) amyloid-beta precursor protein isoform X1 [K04520]
IL1RAP (128149035): interleukin 1 receptor accessory protein [K04723]
SCN8A (128151957): voltage-gated sodium channel type VIII alpha [K04840]
KCNA1 (128143357): potassium voltage-gated channel Shaker-related subfamily A member 1 [K04874]
KCNA2 (128154591): potassium voltage-gated channel Shaker-related subfamily A member 2 [K04875]
KCNA4 (128152941): potassium voltage-gated channel Shaker-related subfamily A member 4 [K04877]
128142918: potassium voltage-gated channel Shaker-related subfamily A member 6 [K04879]
KCNQ2 (128140923): potassium voltage-gated channel KQT-like subfamily member 2 [K04927]
KCNQ3 (128142291): potassium voltage-gated channel KQT-like subfamily member 3 [K04928]
TRPC6 (128153499): transient receptor potential cation channel subfamily C member 6 [K04969]
KDR (128138703): kinase insert domain protein receptor [K05098; EC 2.7.10.1]
NTRK3 (128150999): neurotrophic tyrosine kinase, receptor type 3 [K05101; EC 2.7.10.1]
IL1RAPL1 (128145146): interleukin 1 receptor accessory protein-like [K05170]
IL1RAPL2 (128153910): interleukin 1 receptor accessory protein-like [K05170]
128144742: CD80 antigen [K05412]
CD86 (128145253): CD86 antigen [K05413]
BAIAP2 (128150769): BAI1-associated protein 2 [K05627]
MAGI2 (128142729): atrophin-1 interacting protein 1 [K05629]
MAGI1 (128136441): atrophin-1 interacting protein 3 (BAI1-associated protein 1) [K05631]
CDH1 (128145790): cadherin 1, type 1, E-cadherin [K05689]
ACTB (128134735): actin beta/gamma 1 [K05692]
ACTG1 (128150980): actin beta/gamma 1 [K05692]
128151171: actin beta/gamma 1 [K05692]
PTPRF (128147787): receptor-type tyrosine-protein phosphatase F [K05695; EC 3.1.3.48]
PTPN6 (128145212): tyrosine-protein phosphatase non-receptor type 6 [K05697; EC 3.1.3.48]
ACTN4 (128138096): actinin alpha 1/4 [K05699]
ACTN1 (128139659): actinin alpha 1/4 [K05699]
VCL (128146969): vinculin [K05700]
AFDN (128149920): afadin [K05702]
FYN (128139210): tyrosine-protein kinase Fyn [K05703; EC 2.7.10.2]
FGR (128152921): tyrosine-protein kinase Fyn [K05703; EC 2.7.10.2]
SRC (128142793): tyrosine-protein kinase Src [K05704; EC 2.7.10.2]
ITGAL (128136016): integrin alpha L [K05718]
ITGB1 (128150066): integrin beta 1 [K05719]
PTK2 (128142059): focal adhesion kinase 1 [K05725; EC 2.7.10.2]
BCAR1 (128146319): breast cancer anti-estrogen resistance 1 [K05726]
CSK (128151352): C-terminal Src kinase [K05728; EC 2.7.10.4]
VAV1 (128146942): guanine nucleotide exchange factor VAV [K05730]
VAV3 (128147822): guanine nucleotide exchange factor VAV [K05730]
VAV2 (128154408): guanine nucleotide exchange factor VAV [K05730]
PAK3 (128153869): p21-activated kinase 3 [K05733; EC 2.7.11.1]
PAK6 (128153150): p21-activated kinase 6 [K05735; EC 2.7.11.1]
PAK5 (128140410): p21-activated kinase 5 [K05736; EC 2.7.11.1]
GIT1 (128148941): G protein-coupled receptor kinase interactor 1 [K05737]
ARPC5 (128148295): actin related protein 2/3 complex, subunit 5 [K05754]
ARPC5L (128154810): actin related protein 2/3 complex, subunit 5 [K05754]
ARPC3 (128145825): actin related protein 2/3 complex, subunit 3 [K05756]
ARPC1A (128134722): actin related protein 2/3 complex, subunit 1A/1B [K05757]
ARPC1B (128134736): actin related protein 2/3 complex, subunit 1A/1B [K05757]
ARPC2 (128143832): actin related protein 2/3 complex, subunit 2 [K05758]
PXN (128145854): paxillin [K05760]
RDX (128153537): radixin [K05762]
MSN (128153804): moesin [K05763]
LYN (128141787): tyrosine-protein kinase Lyn [K05854; EC 2.7.10.2]
LCK (128152994): lymphocyte cell-specific protein tyrosine kinase [K05856; EC 2.7.10.2]
PLCG2 (128145696): phosphatidylinositol phospholipase C, gamma-2 [K05859; EC 3.1.4.11]
PRKCI (128149308): atypical protein kinase C iota type [K06069; EC 2.7.11.13]
NECTIN1 (128141590): poliovirus receptor-related protein 1 [K06081]
LMO7 (128141330): F-box protein 20 [K06084]
SSX2IP (128148262): synovial sarcoma, X breakpoint 2 interacting protein [K06085]
SORBS1 (128146714): sorbin and SH3 domain containing protein 1 [K06086]
F11R (128145580): junctional adhesion molecule 1 [K06089]
PARD6B (128142071): partitioning defective protein 6 [K06093]
PARD6G (128142433): partitioning defective protein 6 [K06093]
PARD6A (128146162): partitioning defective protein 6 [K06093]
MPDZ (128136531): multiple PDZ domain protein [K06095]
TJP2 (128136299): tight junction protein 2 [K06098]
CASK (128145285): calcium/calmodulin-dependent serine protein kinase [K06103; EC 2.7.11.1]
SPTAN1 (128154139): spectrin alpha, non-erythrocytic (fodrin) [K06114]
SPTBN4 (128138120): spectrin beta, non-erythrocytic 1/4/5 [K06115]
SPTBN5 (128139581): spectrin beta, non-erythrocytic 1/4/5 [K06115]
SPTBN1 (128140354): spectrin beta, non-erythrocytic 1/4/5 [K06115]
PDPK1 (128134545): 3-phosphoinositide dependent protein kinase-1 [K06276; EC 2.7.11.1]
CD2 (128145250): T-cell surface glycoprotein CD2 [K06449]
ITGB2 (128144355): integrin beta 2 [K06464]
CD28 (128144569): CD28 antigen [K06470]
128145551: CD48 antigen-like isoform X1 [K06479]
ITGA4 (128143779): integrin alpha 4 [K06483]
NCAM1 (128141628): (RefSeq) neural cell adhesion molecule 1 isoform X1 [K06491]
NCAM2 (128145057): (RefSeq) neural cell adhesion molecule 2 [K06491]
ITGB3 (128140800): integrin beta 3 [K06493]
CD96 (128145283): CD96 antigen [K06517]
SLAMF1 (128145549): signaling lymphocytic activation molecule family member 1 [K06536]
128138002: L1 cell adhesion molecule [K06550]
128147539: C-type lectin domain family 4 member L/M [K06563]
128145548: natural killer cell receptor 2B4-like isoform X1 [K06582]
NECTIN3 (128144977): poliovirus receptor-related protein 3 [K06592]
NECTIN4 (128145566): poliovirus receptor-related 4 [K06593]
ABL1 (128154358): abelson tyrosine-protein kinase 1 [K06619; EC 2.7.10.2]
NRP1 (128150072): neuropilin 1 [K06724]
JAM2 (128145295): junctional adhesion molecule 2 [K06735]
CDH2 (128142072): cadherin 2, type 1, N-cadherin [K06736]
ROBO1 (128144889): roundabout, axon guidance receptor 1 [K06753]
ROBO2 (128144935): roundabout, axon guidance receptor 2 [K06754]
ROBO3 (128141497): roundabout, axon guidance receptor 3 [K06755]
NRCAM (128142801): neuronal cell adhesion molecule [K06756]
NFASC (128154255): neurofascin [K06757]
CNTN1 (128143044): (RefSeq) contactin-1 [K06759]
CNTN2 (128154450): (RefSeq) contactin-2 [K06760]
DCC (128137513): deleted in colorectal carcinoma [K06765]
MPZ (128146588): myelin protein zero [K06770]
PTPRD (128136395): receptor-type tyrosine-protein phosphatase delta [K06777; EC 3.1.3.48]
PTPRS (128147687): receptor-type tyrosine-protein phosphatase S [K06778; EC 3.1.3.48]
CADM3 (128145778): cell adhesion molecule 3 [K06780]
CADM1 (128141665): cell adhesion molecule 1 [K06781]
CADM2 (128144964): cell adhesion molecule 2 [K06782]
CADM4 (128138408): cell adhesion molecule 4 [K06783]
ROBO4 (128141496): roundabout, axon guidance receptor 4 [K06784]
JAM3 (128141550): junctional adhesion molecule 3 [K06785]
IGSF5 (128145263): junctional adhesion molecule 4 [K06786]
ESAM (128141503): endothelial cell adhesion molecule [K06787]
CXADR (128144967): coxsackievirus and adenovirus receptor [K06788]
CLMP (128141569): adipocyte-specific adhesion molecule [K06789]
PLXNA1 (128136848): plexin A [K06820]
PLXNA4 (128143170): plexin A [K06820]
PLXNA2 (128154665): plexin A [K06820]
SLIT1 (128146985): slit 1 [K06838]
SLIT2 (128138820): slit 2 [K06839]
NTN3 (128134964): netrin 1 [K06843]
NTN1 (128151374): netrin 1 [K06843]
FOXO1 (128141474): forkhead box protein O1 [K07201]
128144141: tyrosine-protein phosphatase non-receptor type 11 [K07293; EC 3.1.3.48]
PTPN11 (128145593): tyrosine-protein phosphatase non-receptor type 11 [K07293; EC 3.1.3.48]
LCP2 (128134409): lymphocyte cytosolic protein 2 [K07361]
128143341: tubulin alpha-3 chain-like [K07374]
TUBB (128135838): tubulin beta [K07375]
128138735: tubulin beta [K07375]
128138742: tubulin beta [K07375]
TUBB1 (128141571): tubulin beta [K07375]
TUBB6 (128142271): tubulin beta [K07375]
TUBB3 (128146173): tubulin beta [K07375]
TUBB4B (128154504): tubulin beta [K07375]
NLGN4X (128135223): neuroligin [K07378]
NLGN1 (128149284): neuroligin [K07378]
NLGN3 (128153745): neuroligin [K07378]
CNTNAP1 (128140980): contactin associated protein 1 [K07379]
CNTNAP2 (128145327): contactin associated protein-like 2 [K07380]
UNC5A (128134352): netrin receptor unc-5 [K07521]
UNC5C (128136460): netrin receptor unc-5 [K07521]
UNC5B (128147173): netrin receptor unc-5 [K07521]
UNC5D (128150302): netrin receptor unc-5 [K07521]
LRRC4C (128139471): netrin-G1 ligand [K07523]
RAP1B (128135375): Ras-related protein Rap-1B [K07836]
ARF6 (128140154): ADP-ribosylation factor 6 [K07941]
SH2D1B (128144785): SH2 domain-containing protein 1B [K07989]
SH2D1A (128153830): SH2 domain-containing protein 1A [K07990]
EZR (128140577): ezrin [K08007]
RAPGEF2 (128137408): Rap guanine nucleotide exchange factor 2 [K08018]
RAPGEF6 (128155022): Rap guanine nucleotide exchange factor 6 [K08020]
PTPRZ1 (128142818): receptor-type tyrosine-protein phosphatase zeta [K08114; EC 3.1.3.48]
TRIO (128139274): triple functional domain protein [K08810; EC 2.7.11.1]
ANK2 (128153666): ankyrin-2 [K09255]
ANK3 (128147472): ankyrin-3 [K09259]
MYH11 (128134550): myosin heavy chain 9/10/11/14 [K10352]
MYH9 (128143234): myosin heavy chain 9/10/11/14 [K10352]
MYH10 (128151382): myosin heavy chain 9/10/11/14 [K10352]
DYNLL2 (128149007): dynein light chain 2, cytoplasmic isoform X1 [K10418]
MYL6 (128152139): myosin light chain 6 [K12751]
MYL9 (128143683): myosin regulatory light chain 9 [K12755]
CD2AP (128151849): CD2-associated protein [K13738]
RIMS1 (128139415): regulating synaptic membrane exocytosis protein 1 [K15291]
ERC1 (128142741): ELKS/RAB6-interacting/CAST family member 1 [K16072]
CRTAM (128141568): cytotoxic and regulatory T-cell molecule [K16361]
GLDN (128151262): gliomedin [K16364]
IQGAP1 (128150799): Ras GTPase-activating-like protein IQGAP1 [K16848]
ACTR2 (128140453): actin-related protein 2 [K17260]
PRKCQ (128143288): novel protein kinase C theta type [K18052; EC 2.7.11.13]
NPHS2 (128148391): podocin [K18268]
ACTR3 (128143897): actin-related protein 3 [K18584]
ACTR3B (128150618): actin-related protein 3 [K18584]
PMP22 (128151084): peripheral myelin protein 22 [K19289]
PRKCB (128134523): classical protein kinase C beta type [K19662; EC 2.7.11.13]
MTSS1 (128141901): metastasis suppressor protein 1 [K20128]
MTSS2 (128146175): metastasis suppressor protein 1 [K20128]
DOK2 (128150351): docking protein 2 [K20234]
GRIP1 (128135439): glutamate receptor-interacting protein [K20251]
GRIP2 (128137022): glutamate receptor-interacting protein [K20251]
CASKIN1 (128134912): CASK-interacting protein [K21952]
CASKIN2 (128151032): CASK-interacting protein [K21952]
WASL (128142873): neural Wiskott-Aldrich syndrome protein [K23612]
128138045: spectrin beta, non-erythrocytic 2 [K23932]
EPB41L2 (128140499): band 4.1-like protein 1/2/3 [K23961]
EPB41L3 (128141929): band 4.1-like protein 1/2/3 [K23961]
EPB41L1 (128143569): band 4.1-like protein 1/2/3 [K23961]
MPP3 (128141049): MAGUK p55 subfamily member 3 [K24049]
NPHS1 (128138395): nephrin [K24496]
128141998: myelin P2 protein [K24977]
SLITRK1 (128141361): SLIT and NTRK-like protein 1 [K25832]
SLITRK2 (128153955): SLIT and NTRK-like protein 2 [K25833]
SLITRK3 (128149045): SLIT and NTRK-like protein 3 [K25834]
SLITRK5 (128141338): SLIT and NTRK-like protein 5 [K25836]
SLITRK6 (128141295): SLIT and NTRK-like protein 6 [K25837]
PPFIA2 (128135436): liprin-alpha [K26226]
PPFIA1 (128152577): liprin-alpha [K26226]
PPFIA4 (128154532): liprin-alpha [K26226]
128141643: junctional adhesion molecule-like [K28137]
PALS2 (128147402): MAGUK p55 subfamily member 6 [K28619]

The pathway described above: IgSF CAM signaling - Harpia harpyja (harpy eagle)
KEGG pathway hhar04517
